Peptidoglycan biosynthesis in Propionibacterium australiense

Class: Cell wall biogenesis. Proteins placed by automatic annotation (unreviewed entries).

Member: D-alanine--D-alanine ligase (EC 6.3.2.4). Genes: ddl (PROPAUS_0735, A0A383S5W5)
  2 D-alanine + ATP = D-alanyl-D-alanine + ADP + phosphate + H(+) [RHEA:11224]
Member: UDP-N-acetylmuramate dehydrogenase (EC 1.3.1.98). Genes: murB (PROPAUS_0484, A0A383S5P6)
  UDP-N-acetyl-alpha-D-muramate + NADP(+) = UDP-N-acetyl-3-O-(1-carboxyvinyl)-alpha-D-glucosamine + NADPH + H(+) [RHEA:12248]
Member: glutamate racemase (EC 5.1.1.3). Genes: murI (PROPAUS_2259, A0A383SA18)
  L-glutamate = D-glutamate [RHEA:12813]
Member: UDP-N-acetylmuramoyl-L-alanine--D-glutamate ligase (EC 6.3.2.9). Genes: murD (PROPAUS_0563, A0A383S5G1)
  UDP-N-acetyl-alpha-D-muramoyl-L-alanine + D-glutamate + ATP = UDP-N-acetyl-alpha-D-muramoyl-L-alanyl-D-glutamate + ADP + phosphate + H(+) [RHEA:16429]
Member: UDP-N-acetylmuramate--L-alanine ligase (EC 6.3.2.8). Genes: murC (PROPAUS_0566, A0A383S422)
  UDP-N-acetyl-alpha-D-muramate + L-alanine + ATP = UDP-N-acetyl-alpha-D-muramoyl-L-alanine + ADP + phosphate + H(+) [RHEA:23372]
Member: UDP-N-acetylmuramoyl-L-alanyl-D-glutamate--2,6-diaminopimelate ligase (EC 6.3.2.13). Genes: murE (PROPAUS_0560, A0A383S4R3)
  UDP-N-acetyl-alpha-D-muramoyl-L-alanyl-D-glutamate + meso-2,6-diaminopimelate + ATP = UDP-N-acetyl-alpha-D-muramoyl-L-alanyl-gamma-D-glutamyl-meso-2,6-diaminopimelate + ADP + phosphate + H(+) [RHEA:23676]
Member: UDP-N-acetylmuramoyl-tripeptide--D-alanyl-D-alanine ligase (EC 6.3.2.10). Genes: murF (PROPAUS_0561, A0A383S520)
  D-alanyl-D-alanine + UDP-N-acetyl-alpha-D-muramoyl-L-alanyl-gamma-D-glutamyl-meso-2,6-diaminopimelate + ATP = UDP-N-acetyl-alpha-D-muramoyl-L-alanyl-gamma-D-glutamyl-meso-2,6-diaminopimeloyl-D-alanyl-D-alanine + ADP + phosphate + H(+) [RHEA:28374]
Member: phospho-N-acetylmuramoyl-pentapeptide-transferase (EC 2.7.8.13). Genes: mraY (PROPAUS_0562, A0A383S489)
  UDP-N-acetyl-alpha-D-muramoyl-L-alanyl-gamma-D-glutamyl-meso-2,6-diaminopimeloyl-D-alanyl-D-alanine + di-trans,octa-cis-undecaprenyl phosphate = di-trans,octa-cis-undecaprenyl diphospho-N-acetyl-alpha-D-muramoyl-L-alanyl-D-glutamyl-meso-2,6-diaminopimeloyl-D-alanyl-D-alanine + UMP [RHEA:28386]
Member: undecaprenyldiphospho-muramoylpentapeptide beta-N-acetylglucosaminyltransferase (EC 2.4.1.227). Genes: murG (PROPAUS_0565, A0A383S5X6)
  di-trans,octa-cis-undecaprenyl diphospho-N-acetyl-alpha-D-muramoyl-L-alanyl-D-glutamyl-meso-2,6-diaminopimeloyl-D-alanyl-D-alanine + UDP-N-acetyl-alpha-D-glucosamine = di-trans,octa-cis-undecaprenyl diphospho-[N-acetyl-alpha-D-glucosaminyl-(1->4)]-N-acetyl-alpha-D-muramoyl-L-alanyl-D-glutamyl-meso-2,6-diaminopimeloyl-D-alanyl-D-alanine + UDP + H(+) [RHEA:31227]
Member: lipid II isoglutaminyl synthase (glutamine-hydrolyzing) (EC 6.3.5.13); glutaminase (EC 3.5.1.2). Genes: gatD (PROPAUS_2465, A0A383S9P3)
  beta-D-GlcNAc-(1->4)-Mur2Ac(oyl-L-Ala-gamma-D-Glu-L-Lys-D-Ala-D-Ala)-di-trans,octa-cis-undecaprenyl diphosphate + L-glutamine + ATP + H2O = beta-D-GlcNAc-(1->4)-Mur2Ac(oyl-L-Ala-D-isoglutaminyl-L-Lys-D-Ala-D-Ala)-di-trans,octa-cis-undecaprenyl diphosphate + L-glutamate + ADP + phosphate + H(+) [RHEA:57928]
  L-glutamine + H2O = L-glutamate + NH4(+) [RHEA:15889]
Member: lipid II isoglutaminyl synthase (glutamine-hydrolyzing) (EC 6.3.5.13). Genes: murT (PROPAUS_2464, A0A383S8Y0)
  beta-D-GlcNAc-(1->4)-Mur2Ac(oyl-L-Ala-gamma-D-Glu-L-Lys-D-Ala-D-Ala)-di-trans,octa-cis-undecaprenyl diphosphate + L-glutamine + ATP + H2O = beta-D-GlcNAc-(1->4)-Mur2Ac(oyl-L-Ala-D-isoglutaminyl-L-Lys-D-Ala-D-Ala)-di-trans,octa-cis-undecaprenyl diphosphate + L-glutamate + ADP + phosphate + H(+) [RHEA:57928]
  beta-D-GlcNAc-(1->4)-Mur2Ac(oyl-L-Ala-gamma-D-O-P-Glu-L-Lys-D-Ala-D-Ala)-di-trans,octa-cis-undecaprenyl diphosphate + NH4(+) = beta-D-GlcNAc-(1->4)-Mur2Ac(oyl-L-Ala-D-isoglutaminyl-L-Lys-D-Ala-D-Ala)-di-trans,octa-cis-undecaprenyl diphosphate + phosphate + H(+) [RHEA:57932]
  beta-D-GlcNAc-(1->4)-Mur2Ac(oyl-L-Ala-gamma-D-Glu-L-Lys-D-Ala-D-Ala)-di-trans,octa-cis-undecaprenyl diphosphate + ATP = beta-D-GlcNAc-(1->4)-Mur2Ac(oyl-L-Ala-gamma-D-O-P-Glu-L-Lys-D-Ala-D-Ala)-di-trans,octa-cis-undecaprenyl diphosphate + ADP [RHEA:59488]
Other members. Genes: PROPAUS_0161 (A0A383S4T8), PROPAUS_1517 (A0A383S6I6)
